Propanoate metabolism in Actinomyces oris T14V
Subsystem of AGORA2 Actinomyces oris T14V, a genome-scale metabolic model of Actinomyces oris T14V, version 2.01. It holds 5 reactions and 9 genes.

reaction | equation | compartment | EC | gene rule | PMID
Acetoacetyl Coenzyme A:Acetate Coa-Transferase | Acetoacetate + ATP + CoA → Acetoacetyl-CoA + AMP + Diphosphate | cytosol | 6.2.1.16 | unknown gene and (Actinomyces_oris_T14V__.RAST.CDS.1914 or Actinomyces_oris_T14V__.RAST.CDS.2045 or Actinomyces_oris_T14V__.RAST.CDS.2044 or Actinomyces_oris_T14V__.RAST.CDS.1913) | -
2-Methylisocitrate Dehydratase | (Z)-but-2-ene-1,2,3-tricarboxylate + H2O ⇌ (2S,3R)-3-hydroxybutane-1,2,3-tricarboxylate | cytosol | 4.2.1.99 | Actinomyces_oris_T14V__.RAST.CDS.2477 | -
2-Oxobutanoate formate lyase | 2-Oxobutanoate + CoA → Formate + Propanoyl-CoA | cytosol | 2.3.1.54 | Actinomyces_oris_T14V__.RAST.CDS.2231 or Actinomyces_oris_T14V__.RAST.CDS.2230 | -
Phosphate acetyltransferase | phosphate + Propanoyl-CoA → CoA + Propanoyl phosphate | cytosol | 2.3.1.8 | Actinomyces_oris_T14V__.RAST.CDS.350 | -
Propionate kinase | ADP + Propanoyl phosphate ⇌ ATP + Propionate | cytosol | 2.7.2.1 | Actinomyces_oris_T14V__.RAST.CDS.351 | -

Genes: Actinomyces_oris_T14V__.RAST.CDS.1914, Actinomyces_oris_T14V__.RAST.CDS.2045, Actinomyces_oris_T14V__.RAST.CDS.2044, Actinomyces_oris_T14V__.RAST.CDS.1913, Actinomyces_oris_T14V__.RAST.CDS.2477, Actinomyces_oris_T14V__.RAST.CDS.2231, Actinomyces_oris_T14V__.RAST.CDS.2230, Actinomyces_oris_T14V__.RAST.CDS.351, Actinomyces_oris_T14V__.RAST.CDS.350